Pathway: Glycerophospholipid metabolism - Pseudovibrio sp. FO-BEG1
KEGG pathway psf00564
Organism: Pseudovibrio sp. FO-BEG1 (Prokaryotes > Bacteria > Alphaproteobacteria > Pseudovibrio)
The steps and any description are KEGG's general ones. This genome's genes are matched to them by orthology.
Class: Metabolism > Lipid metabolism

## Phosphatidylcholine (PC) biosynthesis, PE => PC (module M00091, complete in this genome)
(1) Phosphatidylethanolamine => Phosphatidyl-N-methylethanolamine. S-Adenosyl-L-methionine + Phosphatidylethanolamine <=> S-Adenosyl-L-homocysteine + Phosphatidyl-N-methylethanolamine (R02056, EC 2.1.1.17). Catalysed by phosphatidylethanolamine/phosphatidyl-N-methylethanolamine N-methyltransferase: PSE_0487.
(2) Phosphatidyl-N-methylethanolamine => Phosphatidyl-N-dimethylethanolamine. S-Adenosyl-L-methionine + Phosphatidyl-N-methylethanolamine <=> S-Adenosyl-L-homocysteine + Phosphatidyl-N-dimethylethanolamine (R03424, EC 2.1.1.71). Catalysed by phosphatidylethanolamine/phosphatidyl-N-methylethanolamine N-methyltransferase: PSE_0487.
(3) Phosphatidyl-N-dimethylethanolamine => Phosphatidylcholine. S-Adenosyl-L-methionine + Phosphatidyl-N-dimethylethanolamine <=> S-Adenosyl-L-homocysteine + Phosphatidylcholine (R01320, EC 2.1.1.71). Catalysed by phosphatidylethanolamine/phosphatidyl-N-methylethanolamine N-methyltransferase: PSE_0487.

## Phosphatidylethanolamine (PE) biosynthesis, PA => PS => PE (module M00093, complete in this genome)
(1) Phosphatidate => CDP-diacylglycerol. CTP + Phosphatidate <=> Diphosphate + CDP-diacylglycerol (R01799, EC 2.7.7.41). Catalysed by phosphatidate cytidylyltransferase: cdsA (PSE_3406).
(2) CDP-diacylglycerol => Phosphatidylserine. CDP-diacylglycerol + L-Serine <=> CMP + Phosphatidylserine (R01800, EC 2.7.8.8). Catalysed by CDP-diacylglycerol---serine O-phosphatidyltransferase: pssA (PSE_2670).
(3) Phosphatidylserine => Phosphatidylethanolamine. Phosphatidylserine <=> Phosphatidylethanolamine + CO2 (R02055, EC 4.1.1.65). Catalysed by phosphatidylserine decarboxylase: psd (PSE_0799), psd (PSE_2669), psd (PSE_3355).

## Further reactions
1,2-Diacyl-sn-glycerol => Diacylglycerylhomoserine. 1,2-Diacyl-sn-glycerol + S-Adenosyl-L-methionine <=> Diacylglycerylhomoserine + 5'-Methylthioadenosine (R09072). Catalysed by S-adenosylmethionine-diacylglycerol 3-amino-3-carboxypropyl transferase: PSE_1632.
Diacylglycerylhomoserine => Diacylglyceryl-N,N,N-trimethylhomoserine. Diacylglycerylhomoserine + 3 S-Adenosyl-L-methionine <=> Diacylglyceryl-N,N,N-trimethylhomoserine + 3 S-Adenosyl-L-homocysteine (R09073). Catalysed by S-adenosylmethionine-diacylgycerolhomoserine-N-methlytransferase: PSE_1633.
sn-Glycero-3-phosphocholine => sn-Glycerol 3-phosphate + Choline. sn-Glycero-3-phosphocholine + H2O <=> Choline + sn-Glycerol 3-phosphate (R01030, EC 3.1.4.46). Catalysed by glycerophosphoryl diester phosphodiesterase: PSE_0467, PSE_1586, PSE_4067.
sn-Glycerol 3-phosphate <=> Glycerone phosphate. sn-Glycerol 3-phosphate + NAD+ <=> Glycerone phosphate + NADH + H+ (R00842, EC 1.1.1.94). Catalysed by glycerol-3-phosphate dehydrogenase (NAD(P)+): PSE_4887.
1-Acyl-sn-glycerol 3-phosphate => Phosphatidate. Phosphatidate + CoA <=> 1-Acyl-sn-glycerol 3-phosphate + Acyl-CoA (R02241, EC 2.3.1.51). Catalysed by 1-acyl-sn-glycerol-3-phosphate acyltransferase: PSE_0244.
sn-Glycerol 3-phosphate <=> Glycerone phosphate. sn-Glycerol 3-phosphate + NADP+ <=> Glycerone phosphate + NADPH + H+ (R00844, EC 1.1.1.94). Catalysed by glycerol-3-phosphate dehydrogenase (NAD(P)+): PSE_4887.
sn-Glycerol 3-phosphate <=> Glycerone phosphate. sn-Glycerol 3-phosphate + FAD <=> Glycerone phosphate + FADH2 (R00848, EC 1.1.5.3). Catalysed by glycerol-3-phosphate dehydrogenase: PSE_0448, PSE_1378, PSE_4637.
sn-Glycerol 3-phosphate => 1-Acyl-sn-glycerol 3-phosphate. Acyl phosphate + sn-Glycerol 3-phosphate <=> 1-Acyl-sn-glycerol 3-phosphate + Orthophosphate (R12241, EC 2.3.1.275). Catalysed by acyl phosphate:glycerol-3-phosphate acyltransferase: PSE_3781, PSE_4990.
sn-Glycero-3-phosphoethanolamine => Ethanolamine + sn-Glycerol 3-phosphate. sn-Glycero-3-phosphoethanolamine + H2O <=> Ethanolamine + sn-Glycerol 3-phosphate (R01470, EC 3.1.4.46). Catalysed by glycerophosphoryl diester phosphodiesterase: PSE_0467, PSE_1586, PSE_4067.
CDP-diacylglycerol => Phosphatidylglycerophosphate. CDP-diacylglycerol + sn-Glycerol 3-phosphate <=> CMP + Phosphatidylglycerophosphate (R01801, EC 2.7.8.5). Catalysed by CDP-diacylglycerol---glycerol-3-phosphate 3-phosphatidyltransferase: pgsA (PSE_4417).
Phosphatidylglycerol => Cardiolipin. 2 Phosphatidylglycerol <=> Cardiolipin + Glycerol (R07390, EC 2.7.8.-). Catalysed by cardiolipin synthase A/B: PSE_3504.
CDP-diacylglycerol => Phosphatidylcholine. CDP-diacylglycerol + Choline <=> CMP + Phosphatidylcholine (R05794, EC 2.7.8.24). Catalysed by phosphatidylcholine synthase: pcs (PSE_3186).

## Other genes on the map
pldB (PSE_4778): lysophospholipase L2 [K01048; EC 3.1.1.5]

## Modules complete in this genome
Phosphatidylcholine (PC) biosynthesis, PE => PC (M00091)
Phosphatidylethanolamine (PE) biosynthesis, PA => PS => PE (M00093)
